Aromatic amino acid biosynthesis in Thermococcus kodakarensis KOD1

Genome GCF_000009965.1 (Euryarchaeota); 17 of 23 orthologous groups present.

- AroGA, 3-deoxy-D-arabino-heptulosonate 7-phosphate (DAHP) synthase (COG2876; EC 2.5.1.54): TK_RS01315 (WP_011249223.1, 304 aa)
  D-erythrose 4-phosphate + phosphoenolpyruvate + H2O = 7-phospho-2-dehydro-3-deoxy-D-arabino-heptonate + phosphate
- AroB, 3-dehydroquinate synthetase (COG0337; EC 4.2.3.4): TK_RS01310 (WP_011249222.1, 341 aa)
  7-phospho-2-dehydro-3-deoxy-D-arabino-heptonate = 3-dehydroquinate + phosphate
- AroD, 3-dehydroquinate dehydratase (COG0710; EC 4.2.1.10): TK_RS01305 (WP_011249221.1, 213 aa)
  3-dehydroquinate = 3-dehydroshikimate + H2O
- AroE, Shikimate 5-dehydrogenase (COG0169; EC 1.1.1.25): TK_RS01300 (WP_011249220.1, 272 aa)
  shikimate + NADP(+) = 3-dehydroshikimate + NADPH + H(+)
- AroK2, Archaeal shikimate kinase (COG1685; EC 2.7.1.71): TK_RS01295 (WP_011249219.1, 271 aa)
  shikimate + ATP = 3-phosphoshikimate + ADP + H(+)
- AroA, 5-enolpyruvylshikimate-3-phosphate synthase (COG0128; EC 2.5.1.19): TK_RS01290 (WP_011249218.1, 399 aa)
  3-phosphoshikimate + phosphoenolpyruvate = 5-O-(1-carboxyvinyl)-3-phosphoshikimate + phosphate
- AroC, Chorismate synthase (COG0082; EC 4.2.3.5): TK_RS01285 (WP_011249217.1, 355 aa)
  5-O-(1-carboxyvinyl)-3-phosphoshikimate = chorismate + phosphate
- PheA, Chorismate mutase (COG1605; EC 5.4.99.5): TK_RS11790 (WP_232500631.1, 66 aa)
  chorismate = prephenate
- TyrA, Prephenate dehydrogenase (COG0287; EC 1.3.1.12): TK_RS01275 (WP_011249214.1, 256 aa)
  prephenate + NAD(+) = 3-(4-hydroxyphenyl)pyruvate + CO2 + NADH
- TrpE, Anthranilate/para-aminobenzoate synthases component I (COG0147): TK_RS01250 (WP_011249209.1, 433 aa)
- PabA, Anthranilate/para-aminobenzoate synthase component II (glutamine amidotransferase) (COG0512): TK_RS01255 (WP_011249210.1, 192 aa)
- TrpD, Anthranilate phosphoribosyltransferase glycosyltransferase domain (COG0547; EC 2.4.2.18): TK_RS01245 (WP_011249208.1, 325 aa)
  N-(5-phospho-beta-D-ribosyl)anthranilate + diphosphate = 5-phospho-alpha-D-ribose 1-diphosphate + anthranilate
- TrpF, Phosphoribosylanthranilate isomerase (COG0135; EC 5.3.1.24): TK_RS01260 (WP_011249211.1, 208 aa)
  N-(5-phospho-beta-D-ribosyl)anthranilate = 1-(2-carboxyphenylamino)-1-deoxy-D-ribulose 5-phosphate
- TrpC, Indole-3-glycerol phosphate synthase (COG0134; EC 4.1.1.48): TK_RS01240 (WP_048053642.1, 228 aa)
  1-(2-carboxyphenylamino)-1-deoxy-D-ribulose 5-phosphate + H(+) = (1S,2R)-1-C-(indol-3-yl)glycerol 3-phosphate + CO2 + H2O
- TrpA, Tryptophan synthase alpha chain (COG0159; EC 4.2.1.20): TK_RS01270 (WP_011249213.1, 251 aa)
  (1S,2R)-1-C-(indol-3-yl)glycerol 3-phosphate + L-serine = D-glyceraldehyde 3-phosphate + L-tryptophan + H2O
- TrpB, Tryptophan synthase beta chain (COG0133; EC 4.2.1.20): TK_RS01265 (WP_011249212.1, 389 aa)
  (1S,2R)-1-C-(indol-3-yl)glycerol 3-phosphate + L-serine = D-glyceraldehyde 3-phosphate + L-tryptophan + H2O
- TrpB2, Predicted alternative tryptophan synthase beta-subunit (paralog of TrpB) (COG1350; EC 4.2.1.20): TK_RS07175 (WP_011250393.1, 442 aa)
  (1S,2R)-1-C-(indol-3-yl)glycerol 3-phosphate + L-serine = D-glyceraldehyde 3-phosphate + L-tryptophan + H2O
Not found in this genome: AroG1 (COG0722), AroG2 (COG3200), AroQ (COG0757), AroK (COG0703), AroH (COG4401), PheA2 (COG0077)
